Histidine metabolism in Mycobacterium chlorophenolicum DSM 43826
Subsystem of EMBL GEMs Mycobacterium chlorophenolicum DSM 43826, a genome-scale metabolic model of Mycobacterium chlorophenolicum DSM 43826. It holds 16 reactions and 17 genes.
The model file names no subsystems; reactions are grouped by the subsystem or pathway that their identifiers have in BiGG, VMH, KEGG or MetaCyc, so a group may be only a fragment of its pathway.

- Allantoate + H2O <-> (-)-Ureidoglycolate + Urea in the cytosol. Allantoate amidinohydrolase  reversible (EC 3.5.3.4), encoded by WP_048471495.1 or WP_048471682.1.
- ATP + Alpha-D-Ribose 5-phosphate <-> AMP + H+ + 5-Phospho-alpha-D-ribose 1-diphosphate in the cytosol. Phosphoribosylpyrophosphate synthetase (EC 2.7.6.1), encoded by WP_048473738.1.
- ATP + 5-Phospho-alpha-D-ribose 1-diphosphate -> Diphosphate + 1-(5-Phosphoribosyl)-ATP in the cytosol. ATP phosphoribosyltransferase (EC 2.4.2.17), encoded by WP_048471131.1.
- H2O + 1-(5-Phosphoribosyl)-ATP -> H+ + Diphosphate + 1-(5-Phosphoribosyl)-AMP in the cytosol. Phosphoribosyl-ATP pyrophosphatase (EC 3.6.1.31), encoded by WP_043410021.1.
- H2O + 1-(5-Phosphoribosyl)-AMP -> 1-(5-Phosphoribosyl)-5-[(5-phosphoribosylamino)methylideneamino]imidazole-4-carboxamide in the cytosol. Phosphoribosyl-AMP cyclohydrolase (EC 3.5.4.19), encoded by WP_048469624.1.
- 1-(5-Phosphoribosyl)-5-[(5-phosphoribosylamino)methylideneamino]imidazole-4-carboxamide <-> 5-[(5-phospho-1-deoxyribulos-1-ylamino)methylideneamino]-1-(5-phosphoribosyl)imidazole-4-carboxamide in the cytosol. 1-(5-phosphoribosyl)-5-[(5-phosphoribosylamino)methylideneamino)imidazole-4-carboxamide isomerase (EC 5.3.1.16), encoded by WP_048469627.1.
- L-Glutamine + 5-[(5-phospho-1-deoxyribulos-1-ylamino)methylideneamino]-1-(5-phosphoribosyl)imidazole-4-carboxamide -> 5-Amino-1-(5-Phospho-D-ribosyl)imidazole-4-carboxamide + D-erythro-1-(Imidazol-4-yl)glycerol 3-phosphate + L-Glutamate + H+ in the cytosol. Imidazole-glycerol-3-phosphate synthase (EC 4.1.3.-), encoded by WP_048469625.1.
- D-erythro-1-(Imidazol-4-yl)glycerol 3-phosphate -> H2O + 3-(Imidazol-4-yl)-2-oxopropyl phosphate in the cytosol. Imidazoleglycerol-phosphate dehydratase (EC 4.2.1.19), encoded by WP_048469629.1.
- L-Glutamate + 3-(Imidazol-4-yl)-2-oxopropyl phosphate -> 2-Oxoglutarate + L-Histidinol phosphate in the cytosol. Histidinol-phosphate transaminase (EC 2.6.1.9), encoded by WP_048469630.1 or WP_048472201.1.
- H2O + L-Histidinol phosphate -> L-Histidinol + Phosphate in the cytosol. Histidinol-phosphatase (EC 3.1.3.15), no gene assigned.
- H2O + L-Histidinol + 2 NAD+ -> 3 H+ + L-Histidine + 2 NADH in the cytosol. Histidinol dehydrogenase (EC 1.1.1.23), encoded by WP_048469631.1 or WP_048473887.1.
- L-Histidine -> Ammonium + Urocanate in the cytosol. Histidase r (EC 4.3.1.3), encoded by WP_048471680.1.
- H2O + Urocanate -> 4-Imidazolone-5-propanoate in the cytosol. Urocanase (EC 4.2.1.49), encoded by WP_048471744.1.
- H2O + 4-Imidazolone-5-propanoate -> H+ + N-Formimidoyl-L-glutamate in the cytosol. Imidazolonepropionase (EC 3.5.2.7), encoded by WP_048471745.1.
- 2 H+ + H2O + N-Formimidoyl-L-glutamate -> Ammonia + N-Formyl-L-glutamate in the cytosol. FORGLUIH (EC 3.5.3.13), encoded by WP_048471683.1.
- H2O + N-Formyl-L-glutamate -> Formate + L-Glutamate + 2 H+ in the cytosol. N-Formyl-L-glutamate amidohydrolase (EC 3.5.1.68), no gene assigned.